A KEGG organism pathway
Organism: Massilia litorea (Prokaryotes > Bacteria > Betaproteobacteria > Massilia)
Genes are placed on KEGG's reference pathway by orthology. The organism may not use every step.

Reaction sequence 1
1) Carbamoyl phosphate + L-Ornithine => L-Citrulline. Carbamoyl phosphate + L-Ornithine <=> Orthophosphate + L-Citrulline (R01398, EC 2.1.3.3). Catalysed by ornithine carbamoyltransferase: argF (LPB04_21865).
2) L-Citrulline + L-Aspartate => N-(L-Arginino)succinate. ATP + L-Citrulline + L-Aspartate <=> AMP + Diphosphate + N-(L-Arginino)succinate (R01954, EC 6.3.4.5). Catalysed by argininosuccinate synthase: LPB04_21870.
3) N-(L-Arginino)succinate => L-Arginine + Fumarate. N-(L-Arginino)succinate <=> Fumarate + L-Arginine (R01086, EC 4.3.2.1). Catalysed by argininosuccinate lyase: argH (LPB04_08735).

Reaction sequence 2 (genes listed for only part of it)
1) Ammonia => L-Glutamine. ATP + L-Glutamate + Ammonia <=> ADP + Orthophosphate + L-Glutamine (R00253, EC 6.3.1.2). Catalysed by glutamine synthetase: LPB04_07960, LPB04_07990.
2) L-Glutamine => Carbamoyl phosphate. 2 ATP + L-Glutamine + HCO3- + H2O <=> 2 ADP + Orthophosphate + L-Glutamate + Carbamoyl phosphate (R00575, EC 6.3.5.5). Catalysed by carbamoyl-phosphate synthase large subunit: carB (LPB04_20565); carbamoyl-phosphate synthase small subunit: carA (LPB04_20570).
3) Carbamoyl phosphate => L-Citrulline. Reaction R01398 (argF), as in step 1 of reaction sequence 1.
4) L-Citrulline => N-(L-Arginino)succinate. Reaction R01954 (LPB04_21870), as in step 2 of reaction sequence 1.
5) N-(L-Arginino)succinate => L-Arginine. Reaction R01086 (argH), as in step 3 of reaction sequence 1.
6) L-Arginine => CO2 + Ammonia. Reaction R13308. No gene is listed for this step.

Reaction sequence 3 (genes listed for only part of it)
1) L-Glutamate => N-Acetyl-L-glutamate. Acetyl-CoA + L-Glutamate <=> CoA + N-Acetyl-L-glutamate (R00259, EC 2.3.1.1). Catalysed by glutamate N-acetyltransferase / amino-acid N-acetyltransferase: argJ (LPB04_01020); amino-acid N-acetyltransferase: argA (LPB04_11530).
2) N-Acetyl-L-glutamate => N-Acetyl-L-glutamate 5-phosphate. ATP + N-Acetyl-L-glutamate <=> ADP + N-Acetyl-L-glutamate 5-phosphate (R02649, EC 2.7.2.8). Catalysed by acetylglutamate kinase: argB (LPB04_06155).
3) N-Acetyl-L-glutamate 5-phosphate => N-Acetyl-L-glutamate 5-semialdehyde. N-Acetyl-L-glutamate 5-semialdehyde + Orthophosphate + NADP+ <=> N-Acetyl-L-glutamate 5-phosphate + NADPH + H+ (R03443, EC 1.2.1.38). Catalysed by N-acetyl-gamma-glutamyl-phosphate reductase: LPB04_02090.
4) N-Acetyl-L-glutamate 5-semialdehyde => N-Acetylornithine. Reaction R02283. No gene is listed for this step.
5) N-Acetylornithine <=> L-Ornithine. N-Acetylornithine + L-Glutamate <=> L-Ornithine + N-Acetyl-L-glutamate (R02282, EC 2.3.1.35). Catalysed by glutamate N-acetyltransferase / amino-acid N-acetyltransferase: argJ.

Further reactions
L-Glutamate <=> Ammonia. L-Glutamate + NAD+ + H2O <=> 2-Oxoglutarate + Ammonia + NADH + H+ (R00243, EC 1.4.1.2). Catalysed by glutamate dehydrogenase: LPB04_04245.
L-Glutamine => Ammonia. L-Glutamine + H2O <=> L-Glutamate + Ammonia (R00256, EC 6.3.5.5). Catalysed by carbamoyl-phosphate synthase large subunit: carB; carbamoyl-phosphate synthase small subunit: carA.
Urea => Ammonia + HCO3-. Urea + 2 H2O <=> HCO3- + 2 Ammonia (R13420, EC 3.5.1.5). Catalysed by urease subunit alpha: ureC (LPB04_06885); urease subunit beta: LPB04_06890; urease subunit gamma: LPB04_06895.
2-Oxoglutarate => L-Glutamate. L-Alanine + 2-Oxoglutarate <=> Pyruvate + L-Glutamate (R00258, EC 2.6.1.2). Catalysed by alanine-synthesizing transaminase: LPB04_12355.
2-Oxoglutarate => L-Glutamate. L-Aspartate + 2-Oxoglutarate <=> Oxaloacetate + L-Glutamate (R00355, EC 2.6.1.1). Catalysed by aspartate aminotransferase: LPB04_14970.

The pathway described above: Arginine biosynthesis - Massilia litorea
KEGG pathway mlir00220
Class: Metabolism > Amino acid metabolism

Modules complete in this genome
Arginine biosynthesis, ornithine => arginine (M00844)
